A KEGG organism pathway
Organism: Leucobacter muris (Prokaryotes > Bacteria > Actinomycetota > Leucobacter)
Derived from the reference map by orthology, which does not show that the pathway is active here.
Only part of this genome's gene assignments is listed here.

## Reaction sequence 1
1. Pyruvate + Thiamin diphosphate => 2-(alpha-Hydroxyethyl)thiamine diphosphate. Pyruvate + Thiamin diphosphate <=> 2-(alpha-Hydroxyethyl)thiamine diphosphate + CO2 (R00014, EC 1.2.4.1). Catalysed by pyruvate dehydrogenase E1 component: aceE (Leucomu_07580).
2. 2-(alpha-Hydroxyethyl)thiamine diphosphate + Enzyme N6-(lipoyl)lysine <=> [Dihydrolipoyllysine-residue acetyltransferase] S-acetyldihydrolipoyllysine + Thiamin diphosphate (R03270, EC 1.2.4.1). Catalysed by pyruvate dehydrogenase E1 component: aceE.
3. [Dihydrolipoyllysine-residue acetyltransferase] S-acetyldihydrolipoyllysine <=> Acetyl-CoA + Enzyme N6-(dihydrolipoyl)lysine. Acetyl-CoA + Enzyme N6-(dihydrolipoyl)lysine <=> CoA + [Dihydrolipoyllysine-residue acetyltransferase] S-acetyldihydrolipoyllysine (R02569, EC 2.3.1.12). Catalysed by pyruvate dehydrogenase E2 component (dihydrolipoyllysine-residue acetyltransferase): sucB (Leucomu_07695).
  Alternative to steps 1-3: Pyruvate => Acetyl-CoA. Pyruvate + CoA + NAD+ <=> Acetyl-CoA + CO2 + NADH + H+ (R00209, EC 1.2.1.104). Catalysed by pyruvate dehydrogenase E1 component: aceE; dihydrolipoyl dehydrogenase: lpdA (Leucomu_07700); pyruvate dehydrogenase E2 component (dihydrolipoyllysine-residue acetyltransferase): sucB.
4. Enzyme N6-(dihydrolipoyl)lysine <=> Enzyme N6-(lipoyl)lysine. Enzyme N6-(dihydrolipoyl)lysine + NAD+ <=> Enzyme N6-(lipoyl)lysine + NADH + H+ (R07618, EC 1.8.1.4). Catalysed by dihydrolipoyl dehydrogenase: lpdA.

## Reaction sequence 2
1. Acetyl-CoA <=> Acetyl phosphate. Acetyl-CoA + Orthophosphate <=> CoA + Acetyl phosphate (R00230, EC 2.3.1.8). Catalysed by phosphate acetyltransferase: Leucomu_11950.
2. Acetyl phosphate <=> Acetate. ATP + Acetate <=> ADP + Acetyl phosphate (R00315, EC 2.7.2.1). Catalysed by acetate kinase: Leucomu_11945.

## Further reactions
  Oxaloacetate <=> (S)-Malate. (S)-Malate + NAD+ <=> Oxaloacetate + NADH + H+ (R00342, EC 1.1.1.37). Catalysed by malate dehydrogenase: Leucomu_05940.
  Phosphoenolpyruvate => Pyruvate. ATP + Pyruvate <=> ADP + Phosphoenolpyruvate (R00200, EC 2.7.1.40). Catalysed by pyruvate kinase: pyk (Leucomu_08855).
  Acetate <=> Acetyl adenylate. ATP + Acetate <=> Diphosphate + Acetyl adenylate (R00316, EC 6.2.1.1). Catalysed by acetyl-CoA synthetase: Leucomu_12845.
  Acetyl adenylate <=> Acetyl-CoA. Acetyl adenylate + CoA <=> AMP + Acetyl-CoA (R00236, EC 6.2.1.1). Catalysed by acetyl-CoA synthetase: Leucomu_12845.
  Acetyl-CoA => (S)-Malate. (S)-Malate + CoA <=> Acetyl-CoA + H2O + Glyoxylate (R00472, EC 2.3.3.9). Catalysed by malate synthase: aceB (Leucomu_09185).
  Acetyl-CoA => Malonyl-CoA. ATP + Acetyl-CoA + HCO3- <=> ADP + Orthophosphate + Malonyl-CoA (R00742, EC 6.4.1.2). Catalysed by acetyl-CoA carboxylase, biotin carboxylase subunit: Leucomu_00415; acetyl-CoA carboxylase biotin carboxyl carrier protein: Leucomu_00410; acetyl-CoA/propionyl-CoA/long-chain acyl-CoA carboxylase, biotin carboxylase, biotin carboxyl carrier protein: Leucomu_12565.
  Acetyl-CoA => alpha-Isopropylmalate. alpha-Isopropylmalate + CoA <=> Acetyl-CoA + 3-Methyl-2-oxobutanoic acid + H2O (R01213, EC 2.3.3.13). Catalysed by 2-isopropylmalate synthase: Leucomu_09645.
  Phosphoenolpyruvate => Pyruvate. Nucleoside triphosphate + Pyruvate <=> NDP + Phosphoenolpyruvate (R02320, EC 2.7.1.40). Catalysed by pyruvate kinase: pyk.
  (S)-Malate <=> Fumarate. (S)-Malate <=> Fumarate + H2O (R01082, EC 4.2.1.2). Catalysed by fumarate hydratase, class II: Leucomu_03250.
  Ethanol <=> Acetaldehyde. Ethanol + NAD+ <=> Acetaldehyde + NADH + H+ (R00754, EC 1.1.1.1). Catalysed by S-(hydroxymethyl)glutathione dehydrogenase / alcohol dehydrogenase: Leucomu_10605.

The pathway described above: Pyruvate metabolism - Leucobacter muris
KEGG pathway leu00620
Class: Metabolism > Carbohydrate metabolism

## Modules complete in this genome
  Phosphate acetyltransferase-acetate kinase pathway, acetyl-CoA => acetate (M00579)
  Pyruvate oxidation, pyruvate => acetyl-CoA (M00307)
